One subsystem of EMBL GEMs Deinococcus reticulitermitis CGMCC 1 10218, a genome-scale metabolic model of Deinococcus reticulitermitis CGMCC 1 10218: 45 reactions.
The model file names no subsystems; reactions are grouped by the subsystem or pathway that their identifiers have in BiGG, VMH, KEGG or MetaCyc, so a group may be only a fragment of its pathway.

reaction | equation | compartment | EC | gene rule | PMID
23cAMP transport via diffusion (extracellular to periplasm) | 2',3'-Cyclic AMP [extracellular space] <=> 2',3'-Cyclic AMP [periplasm] | several | - | - | -
23cCMP transport via diffusion (extracellular to periplasm) | 2',3'-Cyclic CMP [extracellular space] <=> 2',3'-Cyclic CMP [periplasm] | several | - | - | -
23cGMP transport via diffusion (extracellular to periplasm) | 2',3'-Cyclic GMP [extracellular space] <=> 2',3'-Cyclic GMP [periplasm] | several | - | - | -
23cUMP transport via diffusion (extracellular to periplasm) | 2',3'-Cyclic UMP [extracellular space] <=> 2',3'-Cyclic UMP [periplasm] | several | - | - | -
LalaDgluMdap (tripeptide) transport via diffusion (extracellular to periplasm) | L-alanine-D-glutamate-meso-2,6-diaminoheptanedioate [extracellular space] <=> L-alanine-D-glutamate-meso-2,6-diaminoheptanedioate [periplasm] | several | - | - | -
4-hydroxy-benzyl alcohol transport via diffusion (extracellular to periplasm) | 4-Hydroxy-benzyl alcohol [extracellular space] <=> 4-Hydroxy-benzyl alcohol [periplasm] | several | - | - | -
Adenine transport via diffusion (extracellular to periplasm) | Adenine [extracellular space] <=> Adenine [periplasm] | several | - | - | -
AMP transport via diffusion (extracellular to periplasm) | AMP [extracellular space] <=> AMP [periplasm] | several | - | - | -
Cadmium (Cd+2) transport via diffusion (extracellular to periplasm) | Cadmium [extracellular space] <=> Cadmium [periplasm] | several | - | - | -
Choline transport via diffusion (extracellular to periplasm) | Choline [extracellular space] <=> Choline [periplasm] | several | - | - | -
Chloride (Cl-1) transport via diffusion (extracellular to periplasm) | Chloride [extracellular space] <=> Chloride [periplasm] | several | - | - | -
CMP transport via diffusion (extracellular to periplasm) | CMP [extracellular space] <=> CMP [periplasm] | several | - | - | -
Copper (Cu+2) transport via diffusion (extracellular to periplasm) | Cu2+ [extracellular space] <=> Cu2+ [periplasm] | several | - | - | -
Cytidine transport via diffusion (extracellular to periplasm) | Cytidine [extracellular space] <=> Cytidine [periplasm] | several | - | - | -
DAMP transport via diffusion (extracellular to periplasm) | DAMP [extracellular space] <=> DAMP [periplasm] | several | - | - | -
D-arabinose transport via diffusion (extracellular to periplasm) | D Arabinose [extracellular space] <=> D Arabinose [periplasm] | several | - | - | -
Decanoate transport via diffusion (extracellular to periplasm) | Decanoate (n-C10:0) [extracellular space] <=> Decanoate (n-C10:0) [periplasm] | several | - | - | -
DCMP transport via diffusion (extracellular to periplasm) | DCMP [extracellular space] <=> DCMP [periplasm] | several | - | - | -
DGMP transport via diffusion (extracellular to periplasm) | DGMP [extracellular space] <=> DGMP [periplasm] | several | - | - | -
D-lactate transport via diffusion (extracellular to periplasm) | D-Lactate [extracellular space] <=> D-Lactate [periplasm] | several | - | - | -
DTMP transport via diffusion (extracellular to periplasm) | DTMP [extracellular space] <=> DTMP [periplasm] | several | - | - | -
Formaldehyde transport via diffusion (extracellular to periplasm) | Formaldehyde [extracellular space] <=> Formaldehyde [periplasm] | several | - | - | -
L-galactonate transport via diffusion (extracellular to periplasm) | L-Galactonate [extracellular space] <=> L-Galactonate [periplasm] | several | - | - | -
D-galactose transport via diffusion (extracellular to periplasm) | D-Galactose [extracellular space] <=> D-Galactose [periplasm] | several | - | - | -
Glycolate transport via diffusion (extracellular to periplasm) | Glycolate [extracellular space] <=> Glycolate [periplasm] | several | - | - | -
GMP transport via diffusion (extracellular to periplasm) | GMP [extracellular space] <=> GMP [periplasm] | several | - | - | -
Guanosine transport via diffusion (extracellular to periplasm) | Guanosine [extracellular space] <=> Guanosine [periplasm] | several | - | - | -
H2O transport via diffusion (extracellular to periplasm) | H2O [extracellular space] <=> H2O [periplasm] | several | - | none (spontaneous) | -
H2s transport via diffusion (extracellular to periplasm) | Hydrogen sulfide [extracellular space] <=> Hydrogen sulfide [periplasm] | several | - | - | -
Mercury (Hg+2) transport via diffusion (extracellular to periplasm) | Hg2+ [extracellular space] <=> Hg2+ [periplasm] | several | - | - | -
Hexanoate transport via diffusion (extracellular to periplasm) | Hexanoate (n-C6:0) [extracellular space] <=> Hexanoate (n-C6:0) [periplasm] | several | - | - | -
IMP transport via diffusion (extracellular to periplasm) | IMP [extracellular space] <=> IMP [periplasm] | several | - | - | -
Potassium transport via diffusion (extracellular to periplasm) | Potassium [extracellular space] <=> Potassium [periplasm] | several | - | - | -
L-lactate transport via diffusion (extracellular to periplasm) | L-Lactate [extracellular space] <=> L-Lactate [periplasm] | several | - | - | -
L-lysine transport via diffusion (extracellular to periplasm) | L-Lysine [extracellular space] <=> L-Lysine [periplasm] | several | - | - | -
Methanol transport via diffusion (extracellular to periplasm) | Methanol [extracellular space] <=> Methanol [periplasm] | several | - | - | -
Magnesium (Mg+2) transport via diffusion (extracellular to periplasm) | Magnesium [extracellular space] <=> Magnesium [periplasm] | several | - | - | -
Ammonia transport via diffusion (extracellular to periplasm) | Ammonium [extracellular space] <=> Ammonium [periplasm] | several | - | none (spontaneous) | -
Nitrate transport via diffusion (extracellular to periplasm) | Nitrate [extracellular space] <=> Nitrate [periplasm] | several | - | - | -
Octanoate transport via diffusion (extracellular to periplasm) | Octanoate (n-C8:0) [extracellular space] <=> Octanoate (n-C8:0) [periplasm] | several | - | - | -
Sulfite transport via diffusion (extracellular to periplasm) | Sulfite [extracellular space] <=> Sulfite [periplasm] | several | - | - | -
Thymidine transport via diffusion (extracellular to periplasm) | Thymidine [extracellular space] <=> Thymidine [periplasm] | several | - | - | -
UMP transport via diffusion (extracellular to periplasm) | UMP [extracellular space] <=> UMP [periplasm] | several | - | - | -
XMP transport via diffusion (extracellular to periplasm) | Xanthosine 5'-phosphate [extracellular space] <=> Xanthosine 5'-phosphate [periplasm] | several | - | - | -
Xanthosine transport via diffusion (extracellular to periplasm) | Xanthosine [extracellular space] <=> Xanthosine [periplasm] | several | - | - | -

Subsystem: Transport, Outer Membrane Porin